Clusters of the STRING functional association network
Organism: Schizosaccharomyces cryophilus OY26

Mixed, incl. STAS domain, and BTB/POZ domain: SPOG_04393, SPOG_01549, SPOG_03547, SPOG_03586, SPOG_03533, SPOG_00221, SPOG_02926, SPOG_01960, SPOG_03600, SPOG_03038, SPOG_02972, SPOG_04123, SPOG_03060
Mixed, incl. STAS domain, and Efflux transmembrane transporter activity: SPOG_01549, SPOG_03533, SPOG_01960, SPOG_03600, SPOG_03038, SPOG_02972, SPOG_04123
Pericentric heterochromatin assembly, and RNAi effector complex: SPOG_04356, SPOG_03301, SPOG_00551, SPOG_02488, SPOG_03478, SPOG_00966, SPOG_02479, SPOG_02127, SPOG_02280, SPOG_02386, SPOG_00030, SPOG_00247, SPOG_04530, SPOG_03063, SPOG_00205, SPOG_00419, SPOG_03415, SPOG_04773
Pericentric heterochromatin assembly, and Protein dealkylation: SPOG_00551, SPOG_02488, SPOG_03478, SPOG_02479, SPOG_02280, SPOG_02386, SPOG_00030, SPOG_04530, SPOG_03063, SPOG_00205, SPOG_00419, SPOG_03415, SPOG_04773
G1 to G0 transition, and Chromo domain: SPOG_02488, SPOG_03478, SPOG_02280, SPOG_04530, SPOG_00205, SPOG_04773
Nuclear pore, and Nucleocytoplasmic carrier activity: SPOG_03349, SPOG_00954, SPOG_00542, SPOG_02365, SPOG_01420, SPOG_01445, SPOG_00098, SPOG_00920, SPOG_00936, SPOG_04795, SPOG_01791, SPOG_02273, SPOG_02341, SPOG_02395, SPOG_04876, SPOG_02676, SPOG_03664, SPOG_03766, SPOG_02508, SPOG_02611, SPOG_00286, SPOG_03928, SPOG_04510, SPOG_00484, SPOG_01930, SPOG_04703, SPOG_01921, SPOG_01951, SPOG_03752, SPOG_03929, SPOG_03979, SPOG_04595, SPOG_03042, SPOG_01457, SPOG_03324, SPOG_03396, SPOG_00826, SPOG_02461, SPOG_02722, SPOG_00062, SPOG_00087, SPOG_00373, SPOG_04353, SPOG_02186, SPOG_04672, SPOG_00912, SPOG_01218, SPOG_00636, SPOG_04203, SPOG_00071, SPOG_01707, SPOG_01982, SPOG_02051, SPOG_02170, SPOG_03854, SPOG_04611, SPOG_03160, SPOG_02821, SPOG_03986
Nuclear pore: SPOG_03349, SPOG_00542, SPOG_02365, SPOG_01420, SPOG_01445, SPOG_00098, SPOG_04795, SPOG_01791, SPOG_02273, SPOG_02395, SPOG_04876, SPOG_03664, SPOG_03766, SPOG_02508, SPOG_02611, SPOG_00286, SPOG_03928, SPOG_00484, SPOG_01930, SPOG_04703, SPOG_01921, SPOG_01951, SPOG_03752, SPOG_03929, SPOG_03979, SPOG_04595, SPOG_02461, SPOG_00062, SPOG_00087, SPOG_00373, SPOG_02186, SPOG_01218, SPOG_00636, SPOG_04203, SPOG_00071, SPOG_01707, SPOG_02170, SPOG_03854, SPOG_04611, SPOG_02821
SUMOylation of SUMOylation proteins, and Nuclear RNA export factor complex: SPOG_00542, SPOG_02365, SPOG_01420, SPOG_01791, SPOG_02273, SPOG_02395, SPOG_04876, SPOG_03664, SPOG_03766, SPOG_02508, SPOG_00286, SPOG_03928, SPOG_00484, SPOG_01930, SPOG_04703, SPOG_01921, SPOG_01951, SPOG_03752, SPOG_03929, SPOG_03979, SPOG_04595, SPOG_02461, SPOG_00062, SPOG_00087, SPOG_00373, SPOG_02186, SPOG_01218, SPOG_00636, SPOG_04203, SPOG_00071, SPOG_01707, SPOG_02170, SPOG_03854, SPOG_04611, SPOG_02821
SUMOylation of SUMOylation proteins: SPOG_00542, SPOG_02365, SPOG_01420, SPOG_01791, SPOG_02273, SPOG_02395, SPOG_04876, SPOG_02508, SPOG_03928, SPOG_00484, SPOG_01921, SPOG_01951, SPOG_03752, SPOG_03929, SPOG_03979, SPOG_04595, SPOG_02461, SPOG_00062, SPOG_02186, SPOG_00636, SPOG_04203, SPOG_03854, SPOG_04611, SPOG_02821
Nuclear pore outer ring, and Structural constituent of nuclear pore: SPOG_02365, SPOG_01420, SPOG_01791, SPOG_02273, SPOG_00484, SPOG_03752, SPOG_03979, SPOG_04595, SPOG_00062, SPOG_02186, SPOG_00636, SPOG_04203, SPOG_04611
Nuclear pore outer ring: SPOG_01420, SPOG_01791, SPOG_02273, SPOG_04595, SPOG_04203, SPOG_04611
Nuclear pore central transport channel, and Nup93/Nic96: SPOG_02365, SPOG_00484, SPOG_03979, SPOG_02186, SPOG_00636
SUMOylation of RNA binding proteins: SPOG_04876, SPOG_03928, SPOG_01951, SPOG_03929, SPOG_03854, SPOG_02821
Threonine protease: SPOG_03279, SPOG_01094, SPOG_04832, SPOG_04523, SPOG_02777, SPOG_01363, SPOG_02689, SPOG_02260
Nuclear RNA export factor complex, and Exportin-1/5: SPOG_03766, SPOG_04703, SPOG_00373, SPOG_00071, SPOG_02170
Nucleocytoplasmic carrier activity, and Nuclear matrix: SPOG_00954, SPOG_00920, SPOG_02341, SPOG_02676, SPOG_04510, SPOG_03042, SPOG_01457, SPOG_03324, SPOG_03396, SPOG_00826, SPOG_04353, SPOG_04672, SPOG_02051, SPOG_03160, SPOG_03986
Nucleocytoplasmic carrier activity: SPOG_00920, SPOG_02341, SPOG_04510, SPOG_03042, SPOG_03396, SPOG_04353, SPOG_04672, SPOG_02051, SPOG_03160, SPOG_03986
Nuclear localization sequence binding: SPOG_02341, SPOG_04510, SPOG_03396, SPOG_04353, SPOG_03160
Perinuclear endoplasmic reticulum membrane, and Ish1/Msc1-like: SPOG_00674, SPOG_04572, SPOG_03792, SPOG_02276, SPOG_00061
Transcription export complex 2, and SAC3/GANP/THP3, conserved domain: SPOG_01888, SPOG_03697, SPOG_03003, SPOG_02851, SPOG_02426
Prospore membrane leading edge, and GDP/GTP exchange factor Sec2p: SPOG_03373, SPOG_00798, SPOG_04592, SPOG_04075, SPOG_00151
HDR through Homologous Recombination (HRR) or Single Strand Annealing (SSA), and Mismatch repair: SPOG_03320, SPOG_01034, SPOG_04989, SPOG_04986, SPOG_01350, SLX1, SPOG_01556, SPOG_03408, SPOG_00063, SPOG_03429, SPOG_00473, SPOG_01124, SPOG_01865, SPOG_00114, SPOG_02474, SPOG_02720, SPOG_02740, SPOG_02877, SPOG_03947, SPOG_05015, SPOG_05487, SPOG_01906, SPOG_03789, SPOG_02199, SPOG_04728, SPOG_03661, SPOG_02973, SPOG_02871, SPOG_04414, SPOG_03194, SPOG_01048, SPOG_00645, SPOG_02540, SPOG_00187, SPOG_00457, SPOG_00512, SPOG_05739, SPOG_04987, SPOG_03570, SPOG_03024, SPOG_04179, SPOG_02642, SPOG_00146, SPOG_00166, SPOG_00338, SPOG_00491, SPOG_05265, SPOG_04532, SPOG_03991
HDR through Homologous Recombination (HRR) or Single Strand Annealing (SSA), and Mitotic DNA replication checkpoint signaling: SPOG_03320, SPOG_01034, SPOG_04989, SPOG_04986, SPOG_01350, SLX1, SPOG_01556, SPOG_03408, SPOG_00063, SPOG_03429, SPOG_00473, SPOG_01124, SPOG_01865, SPOG_00114, SPOG_02720, SPOG_02740, SPOG_02877, SPOG_03947, SPOG_05015, SPOG_05487, SPOG_01906, SPOG_04728, SPOG_03661, SPOG_02871, SPOG_03194, SPOG_01048, SPOG_00645, SPOG_00457, SPOG_00512, SPOG_05739, SPOG_04987, SPOG_03570, SPOG_03024, SPOG_04179, SPOG_00146, SPOG_00166, SPOG_00338, SPOG_00491, SPOG_04532, SPOG_03991
Resolution of D-Loop Structures, and Mitotic recombination-dependent replication fork processing: SPOG_01034, SPOG_04989, SPOG_04986, SPOG_01350, SLX1, SPOG_01556, SPOG_03408, SPOG_00063, SPOG_03429, SPOG_00473, SPOG_01865, SPOG_00114, SPOG_02720, SPOG_02740, SPOG_02877, SPOG_03947, SPOG_05487, SPOG_04728, SPOG_03661, SPOG_02871, SPOG_00645, SPOG_00457, SPOG_00512, SPOG_04987, SPOG_03024, SPOG_00146, SPOG_00166, SPOG_00491, SPOG_03991
Mixed, incl. DNA recombinase assembly, and DNA double-strand break processing: SPOG_01034, SPOG_01350, SPOG_01556, SPOG_00063, SPOG_00473, SPOG_01865, SPOG_00114, SPOG_02720, SPOG_02740, SPOG_03947, SPOG_04728, SPOG_00645, SPOG_00512, SPOG_04987, SPOG_03024, SPOG_00146, SPOG_00166, SPOG_00491, SPOG_03991
DNA recombinase assembly, and RecQ family helicase-topoisomerase III complex: SPOG_01034, SPOG_01350, SPOG_00063, SPOG_00473, SPOG_01865, SPOG_02720, SPOG_03947, SPOG_00645, SPOG_03024, SPOG_00146, SPOG_00166, SPOG_00491
Rad52 family, and HRDC domain: SPOG_01350, SPOG_01865, SPOG_02720, SPOG_03947, SPOG_00645
Meiotic DNA double-strand break processing involved in reciprocal meiotic recombination, and Shu complex: SPOG_01556, SPOG_00114, SPOG_02740, SPOG_00512, SPOG_04987
ERCC4 domain, and rDNA protrusion: SLX1, SPOG_03408, SPOG_03429, SPOG_02877, SPOG_03661, SPOG_00457
Meiotic DNA integrity checkpoint signaling, and DNA repair protein Crb2, Tudor domain: SPOG_03320, SPOG_01124, SPOG_01906, SPOG_03194, SPOG_01048, SPOG_04179, SPOG_04532
Mismatch repair complex: SPOG_03789, SPOG_02199, SPOG_02973, SPOG_02540, SPOG_02642
Polymerase switching, and Error-prone translesion synthesis: SPOG_01278, SPOG_04451, SPOG_04240, SPOG_01327, SPOG_03493, SPOG_00300, SPOG_00789, SPOG_02650, SPOG_02646, SPOG_03133, SPOG_04865, SPOG_00376, SPOG_01970, rad2, SPOG_02035, SPOG_04594, SPOG_03902, SPOG_03047, SPOG_04132, SPOG_01563, SPOG_01023, SPOG_00528, SPOG_04344, SPOG_03342, SPOG_03495, SPOG_00947, SPOG_03030, SPOG_02868, SPOG_02775, SPOG_00762, SPOG_00728, SPOG_04129, SPOG_04168
Polymerase switching, and CMG complex assembly: SPOG_01278, SPOG_04451, SPOG_04240, SPOG_01327, SPOG_00300, SPOG_00789, SPOG_02650, SPOG_02646, SPOG_03133, SPOG_04865, SPOG_00376, SPOG_01970, rad2, SPOG_02035, SPOG_03047, SPOG_04132, SPOG_01563, SPOG_01023, SPOG_00528, SPOG_04344, SPOG_03342, SPOG_03495, SPOG_00947, SPOG_03030, SPOG_02868, SPOG_00762, SPOG_00728, SPOG_04168
DNA replication factor C complex, and Mismatch repair (MMR) directed by MSH2:MSH6 (MutSalpha): SPOG_01278, SPOG_04451, SPOG_01327, SPOG_02646, SPOG_03133, SPOG_04865, SPOG_00376, SPOG_01970, rad2, SPOG_01563, SPOG_01023, SPOG_00528, SPOG_00947, SPOG_03030, SPOG_00728, SPOG_04168
DNA replication factor C complex, and Ctf18 RFC-like complex: SPOG_01278, SPOG_04451, SPOG_01327, SPOG_02646, SPOG_03133, SPOG_04865, SPOG_00376, SPOG_01563, SPOG_01023, SPOG_00947, SPOG_00728
Rad17 RFC-like complex: SPOG_04451, SPOG_02646, SPOG_03133, SPOG_00376, SPOG_00947, SPOG_00728
ATP dependent DNA ligase domain, and Helix-hairpin-helix motif, class 2: SPOG_01970, rad2, SPOG_00528, SPOG_03030, SPOG_04168
DNA replication initiation: SPOG_00300, SPOG_00789, SPOG_02035, SPOG_03047, SPOG_04344, SPOG_03342, SPOG_03495, SPOG_00762
Error-free translesion synthesis: SPOG_03493, SPOG_04594, SPOG_03902, SPOG_02775, SPOG_04129
DNA replication preinitiation complex, and Replication fork protection complex: SPOG_01078, SPOG_00854, SPOG_04389, SPOG_04301, SPOG_01520, SPOG_01545, SPOG_03259, SPOG_00054, SPOG_04805, SPOG_02307, SPOG_03770, SPOG_02969, SPOG_02850, SPOG_02744, SPOG_04026, SPOG_04180, MCM7, SPOG_02784, SPOG_04318, SPOG_01402, SPOG_03466, SPOG_02443, SPOG_00142, SPOG_03124, SPOG_01281, SPOG_02790, SPOG_04030, SPOG_00661, SPOG_04194, SPOG_02572, SPOG_02145, SPOG_04479, SPOG_03140
